NAD(+) biosynthesis in Pediculus humanus corporis

Class: Cofactor biosynthesis. Proteins placed by automatic annotation (unreviewed entries).

Sub-pathway: nicotinate D-ribonucleotide from nicotinate
Step 1 of 1: nicotinate phosphoribosyltransferase (EC 6.3.4.21). Genes: 8230538 (E0VUU0)
  5-phospho-alpha-D-ribose 1-diphosphate + nicotinate + ATP + H2O = nicotinate beta-D-ribonucleotide + ADP + phosphate + diphosphate [RHEA:36163]

Sub-pathway: deamido-NAD(+) from nicotinate D-ribonucleotide
Step 1 of 1: nicotinate-nucleotide adenylyltransferase (EC 2.7.7.18); nicotinamide-nucleotide adenylyltransferase (EC 2.7.7.1). Genes: 8230653 (E0VUZ9)
  nicotinate beta-D-ribonucleotide + ATP + H(+) = deamido-NAD(+) + diphosphate [RHEA:22860]
  beta-nicotinamide D-ribonucleotide + ATP + H(+) = diphosphate + NAD(+) [RHEA:21360]

Sub-pathway: NAD(+) from deamido-NAD(+) (L-Gln route)
Step 1 of 1: NAD(+) synthase (glutamine-hydrolyzing) (EC 6.3.5.1). Genes: 8232083 (E0VPD9)
  deamido-NAD(+) + L-glutamine + ATP + H2O = L-glutamate + AMP + diphosphate + NAD(+) + H(+) [RHEA:24384]

Sub-pathway: quinolinate from L-kynurenine
Step 1 of 3: kynurenine 3-monooxygenase (EC 1.14.13.9). Genes: 8230891 (E0VU04)
  L-kynurenine + NADPH + O2 + H(+) = 3-hydroxy-L-kynurenine + NADP(+) + H2O [RHEA:20545]
